Lysine degradation - Trueperella bernardiae
KEGG pathway tber00310
Organism: Trueperella bernardiae (Prokaryotes > Bacteria > Actinomycetota > Trueperella)
Genes are placed on KEGG's reference pathway by orthology. The organism may not use every step.
Only part of this genome's gene assignments is listed here.
Class: Metabolism > Amino acid metabolism

Reactions:
* Enzyme N6-(dihydrolipoyl)lysine => Enzyme N6-(lipoyl)lysine. Enzyme N6-(dihydrolipoyl)lysine + NAD+ <=> Enzyme N6-(lipoyl)lysine + NADH + H+ (R07618, EC 1.8.1.4). Catalysed by dihydrolipoyl dehydrogenase: lpdA (QPC17_03745).
